D-glycero-D-manno-heptose 7-phosphate biosynthesis in Geopseudomonas guangdongensis

Class: Carbohydrate biosynthesis. Proteins placed by automatic annotation (unreviewed entries).

Sub-pathway: D-glycero-alpha-D-manno-heptose 7-phosphate and D-glycero-beta-D-manno-heptose 7-phosphate from sedoheptulose 7-phosphate
Step 1 of 1: D-sedoheptulose-7-phosphate isomerase (EC 5.3.1.28). Genes: gmhA (SAMN05216580_0102, A0A1H2DXI4)
  2 D-sedoheptulose 7-phosphate = D-glycero-alpha-D-manno-heptose 7-phosphate + D-glycero-beta-D-manno-heptose 7-phosphate [RHEA:27489]
